Cardiolipin biosynthesis

Organism: Oryza meyeriana var. granulata
Source: Plant Reactome R-OGR-1119260; GO: cardiolipin biosynthetic process (GO:0032049)

Inferred computationally, by protein orthology, from the curated rice pathway; names of forms and residue numbers follow that pathway's proteins.

Part of: Fatty acid and lipid metabolism

Steps (the source gives no order):

Reaction 1: CDP-DAG synthesis
Equation: CTP [cytosol] + PA [cytosol] => CDP-DAG [endoplasmic reticulum membrane] + PPi [cytosol]
Enzyme or catalyst: Homologues of phosphatidate cytidylyltransferase [endoplasmic reticulum membrane], phosphatidate cytidylyltransferase activity (EC 2.7.7.41)
Where:
  PA = phosphatidate(2-)
  CDP-DAG = CDP-diacylglycerol(2-)
  Homologues of phosphatidate cytidylyltransferase = any of GrLcomp99429_c0_seq1, GrLcomp99429_c0_seq2, GrLcomp83659_c0_seq1, GrLcomp83039_c0_seq1, GrLcomp78721_c0_seq1
Follows, from another pathway: Synthesis of phosphatidic acid (in Phospholipid biosynthesis I)
Leads on, in another pathway, to: Synthesis of phosphatidylserine (in Phospholipid biosynthesis I)

Reaction 2: phosphatidyl-glycerol+CDP-diacylglycerol-->Cardiolipin+CMP
Equation: L-1-phosphatidyl-glycerol [mitochondrial inner membrane] + CDP-DAG [mitochondrial inner membrane] => cardiolipin [mitochondrial inner membrane] + CMP [mitochondrial matrix]
Enzyme or catalyst: Homologues of cardiolipin synthase [mitochondrial inner membrane], cardiolipin synthase activity (EC 2.7.8)
Where:
  L-1-phosphatidyl-glycerol = an L-1-phosphatidyl-glycerol
  CMP = cytidine 5'-monophosphate(2-)
  Homologues of cardiolipin synthase = any of GrLcomp84270_c0_seq1, GrLcomp61905_c0_seq1

Participating genes (7): GrLcomp61905_c0_seq1, GrLcomp78721_c0_seq1, GrLcomp83039_c0_seq1, GrLcomp83659_c0_seq1, GrLcomp84270_c0_seq1, GrLcomp99429_c0_seq1, GrLcomp99429_c0_seq2